One subsystem of EMBL GEMs Tenuibacillus multivorans CGMCC 1 3442, a genome-scale metabolic model of Tenuibacillus multivorans CGMCC 1 3442: 9 reactions and 7 genes.
The model file names no subsystems; reactions are grouped by the subsystem or pathway that their identifiers have in BiGG, VMH, KEGG or MetaCyc, so a group may be only a fragment of its pathway.

reaction | equation | compartment | EC | gene rule | PMID
Deoxycytidine kinase | ATP + Deoxycytidine => ADP + DCMP + H+ | cytosol | 2.7.1.145, 2.7.1.213, 2.7.1.74 | WP_093855121.1 | -
Deoxyinosine kinase | ATP + Deoxyinosine => ADP + DIMP | cytosol | - | WP_093855120.1 | -
NAD kinase  GTP | GTP + NAD+ => GDP + H+ + NADP+ | cytosol | 2.7.1.23 | WP_093857543.1 | -
NAD kinase  dATP | DATP + NAD+ => DADP + H+ + NADP+ | cytosol | 2.7.1.23 | WP_093857543.1 | -
NAD kinase  dGTP | DGTP + NAD+ => DGDP + H+ + NADP+ | cytosol | 2.7.1.23 | WP_093857543.1 | -
NAD kinase  dCTP | DCTP + NAD+ => DCDP + H+ + NADP+ | cytosol | 2.7.1.23 | WP_093857543.1 | -
NAD kinase  dTTP | DTTP + NAD+ => DTDP + H+ + NADP+ | cytosol | 2.7.1.23 | WP_093857543.1 | -
Phosphoribosylformylglycinamidine synthase | ATP + N2-Formyl-N1-(5-phospho-D-ribosyl)glycinamide + L-Glutamine + H2O => ADP + 2-(Formamido)-N1-(5-phospho-D-ribosyl)acetamidine + L-Glutamate + 2 H+ + Phosphate | cytosol | 6.3.5.3 | WP_093857743.1 and WP_093857744.1 and WP_093857745.1 | -
Phosphoribosylaminoimidazole synthetase | ATP + 2-(Formamido)-N1-(5-phospho-D-ribosyl)acetamidine => ADP + 5-amino-1-(5-phospho-D-ribosyl)imidazole + H+ + Phosphate | cytosol | 6.3.3.1 | WP_093857747.1 | -

Subsystem: Nucleotides and nucleic acids